Organism: Anabaena cylindrica PCC 7122, genome GCF_000317695.1 (Cyanobacteriota); 5 of 11 orthologous groups of one pathway present.

- SsnA, Cytosine deaminase (COG0402; EC 3.5.4.1): ANACY_RS16795 (WP_015215413.1, 465 aa)
  cytosine + H2O + H(+) = uracil + NH4(+)
- Upp, Uracil phosphoribosyltransferase (COG0035; EC 2.4.2.9): ANACY_RS09045 (WP_015213977.1, 216 aa)
  UMP + diphosphate = 5-phospho-alpha-D-ribose 1-diphosphate + uracil
- PyrR, Uracil phosphoribosyltransferase (COG2065; EC 2.4.2.9): ANACY_RS17665 (WP_015215577.1, 179 aa)
  UMP + diphosphate = 5-phospho-alpha-D-ribose 1-diphosphate + uracil
- Udk, Uridine kinase (COG0572; EC 2.7.1.48): ANACY_RS09445 (WP_015214055.1, 312 aa), ANACY_RS11735 (WP_015214457.1, 333 aa), ANACY_RS16760 (WP_015215407.1, 210 aa)
  (1) uridine + ATP = UMP + ADP + H(+). (2) cytidine + ATP = CMP + ADP + H(+)
- URH1, Pyrimidine-specific ribonucleoside hydrolase (COG1957; EC 3.2.2.8): ANACY_RS05595 (WP_015213350.1, 307 aa)
  a pyrimidine ribonucleoside + H2O = a pyrimidine nucleobase + D-ribose
Not found in this genome: Cdd (COG0295), DeoA (COG0213), NrdB (COG0208), NrdA (COG0209), Tdk (COG1435), Udp (COG2820)

Pathway or system: Pyrimidine salvage.
